MapMan bin: RNA biosynthesis > RNA polymerase II-dependent transcription > transcription initiation > TFIIh basal transcription factor complex > core module > component TFB5
Species: Marchantia polymorpha
Database: MapMan bin assignment (MapMan store resource 538)
Identifier: 15.3.3.5.1.7
Parent bin: RNA biosynthesis > RNA polymerase II-dependent transcription > transcription initiation > TFIIh basal transcription factor complex > core module

Genes assigned to this bin (1):
- mapoly0088s0021
